Glycerophospholipid metabolism in Bradyrhizobium archetypum

Class: Membrane lipid metabolism. Proteins placed by automatic annotation (unreviewed entries).

Member: glycerol-3-phosphate dehydrogenase [NAD(P)(+)] (EC 1.1.1.94); glycerol-3-phosphate dehydrogenase (NAD(+)) (EC 1.1.1.8). Genes: gpsA (HCN50_25615, A0A7Y4H8W6)
  sn-glycerol 3-phosphate + NAD(+) = dihydroxyacetone phosphate + NADH + H(+) [RHEA:11092]
  sn-glycerol 3-phosphate + NADP(+) = dihydroxyacetone phosphate + NADPH + H(+) [RHEA:11096]
